EMBL GEMs Salinivirga cyanobacteriivorans L21 Spi D4: Murein Recycling
Organism: Salinivirga cyanobacteriivorans L21 Spi D4
28 reactions and 14 genes.
The model file names no subsystems; reactions are grouped by the subsystem or pathway that their identifiers have in BiGG, VMH, KEGG or MetaCyc, so a group may be only a fragment of its pathway.

1. L-alanyl-gamma-L-glutamate peptidase (LALGP), EC 3.4.13.18
   L-alanine-L-glutamate + H2O → L-Alanine + L-Glutamate  (cytosol)
   Genes: WP_057954183.1

2. Murein D,D-endopeptidase (murein4px4px4p) (periplasm) (MDDEP4pp)
   H2O + Three disacharide linked murein units (tetrapeptide crosslinked tetrapeptide (A2pm->D-ala) & tetrapeptide corsslinked tetrapeptide (A2pm->D-ala)) (middle of chain) → Three disacharide linked murein units (tetrapeptide crosslinked tetrapeptide (A2pm->D-ala), one uncrosslinked tetrapaptide) (middle of chain)  (periplasm)

3. Murein lytic transglycosylase (murein4px4p4p) (periplasm) (MLTGY4pp)
   Three disacharide linked murein units (tetrapeptide crosslinked tetrapeptide (A2pm->D-ala), one uncrosslinked tetrapaptide) (middle of chain) → N-Acetyl-D-glucosamine(anhydrous)N-Acetylmuramyl-tetrapeptide + Two disacharide linked murein units, tetrapeptide corsslinked tetrapeptide (A2pm->D-ala) (middle of chain)  (periplasm)
   Genes: WP_057951896.1 or WP_057952924.1

4. N-Acetyl-D-glucosamine(anhydrous)N-Acetylmuramyl-tetrapeptide amidase (periplasm) (AGM4PApp)
   N-Acetyl-D-glucosamine(anhydrous)N-Acetylmuramyl-tetrapeptide + H2O → L-alanine-D-glutamate-meso-2,6-diaminoheptanedioate-D-alanine + N-Acetyl-D-glucosamine(anhydrous)N-Acetylmuramic acid  (periplasm)
   Genes: WP_057954798.1

5. Tetrapeptide (LalaDgluMdapDala) transport via ABC system (periplasm) (4PEPTabcpp)
   ATP [cytosol] + H2O [cytosol] + L-alanine-D-glutamate-meso-2,6-diaminoheptanedioate-D-alanine [periplasm] → L-alanine-D-glutamate-meso-2,6-diaminoheptanedioate-D-alanine [cytosol] + ADP [cytosol] + H+ [cytosol] + Phosphate [cytosol]

6. Tetrapeptide L,D-carboxypeptidase (4PCP)
   L-alanine-D-glutamate-meso-2,6-diaminoheptanedioate-D-alanine + H2O → L-alanine-D-glutamate-meso-2,6-diaminoheptanedioate + D-Alanine  (cytosol)
   Genes: WP_057952748.1

7. UDP-N-acetylmuramate:L-alanyl-gamma-D-glutamyl-meso-diaminopimelate ligase (UM3PL)
   L-alanine-D-glutamate-meso-2,6-diaminoheptanedioate + ATP + UDP-N-acetylmuramate → ADP + H+ + Phosphate + UDP-N-acetylmuramoyl-L-alanyl-D-gamma-glutamyl-meso-2,6-diaminopimelate  (cytosol)
   Genes: WP_057953671.1

8. UDP-N-acetylmuramate:L-alanyl-gamma-D-glutamyl-meso-diaminopimelate-D-alanine ligase (UM4PL)
   L-alanine-D-glutamate-meso-2,6-diaminoheptanedioate-D-alanine + ATP + UDP-N-acetylmuramate → ADP + H+ + Phosphate + UDP-N-acetylmuramoyl-L-alanyl-D-gamma-glutamyl-meso-2,6-diaminopimelate-D-alanine  (cytosol)
   Genes: WP_057953671.1

9. UDP-N-acetylmuramoyl-L-alanyl-D-gamma-glutamyl-meso-2,6-diaminopimelate-D-alanine L,D-carboxypeptidase (UM4PCP)
   H2O + UDP-N-acetylmuramoyl-L-alanyl-D-gamma-glutamyl-meso-2,6-diaminopimelate-D-alanine → D-Alanine + UDP-N-acetylmuramoyl-L-alanyl-D-gamma-glutamyl-meso-2,6-diaminopimelate  (cytosol)
   Genes: WP_057952748.1

10. GlcNAc-anhMurNAc transport in via proton symport (periplasm) (AGMt2pp)
   N-Acetyl-D-glucosamine(anhydrous)N-Acetylmuramic acid [periplasm] + H+ [periplasm] → N-Acetyl-D-glucosamine(anhydrous)N-Acetylmuramic acid [cytosol] + H+ [cytosol]
   Genes: WP_057954488.1

11. N-Acetyl-D-glucosamine(anhydrous)N-Acetylmuramyl beta -1,4-N-acetylglucosaminidase (AGMH)
   N-Acetyl-D-glucosamine(anhydrous)N-Acetylmuramic acid + H2O → N-Acetyl-D-glucosamine + 1,6-anhydrous-N-Acetylmuramate  (cytosol)

12. N-acetylglucosamine kinase (ACGAMK), EC 2.7.1.59
   N-Acetyl-D-glucosamine + ATP → N-Acetyl-D-glucosamine 6-phosphate + ADP + H+  (cytosol)

13. 1,6-anhydrous-N-Acetylmuramate kinase (ANHMK)
   1,6-anhydrous-N-Acetylmuramate + ATP + H2O → N-acetylmuramate 6-phosphate + ADP + H+  (cytosol)
   Genes: WP_095532306.1

14. GlcNAc-anhMurNAc tetrapeptide transport in via proton symport (periplasm) (AGM4Pt2pp)
   N-Acetyl-D-glucosamine(anhydrous)N-Acetylmuramyl-tetrapeptide [periplasm] + H+ [periplasm] → N-Acetyl-D-glucosamine(anhydrous)N-Acetylmuramyl-tetrapeptide [cytosol] + H+ [cytosol]
   Genes: WP_057954488.1

15. N-Acetyl-D-glucosamine(anhydrous)N-Acetylmuramyl-tetrapeptide amidase (AGM4PA)
   N-Acetyl-D-glucosamine(anhydrous)N-Acetylmuramyl-tetrapeptide + H2O → L-alanine-D-glutamate-meso-2,6-diaminoheptanedioate-D-alanine + N-Acetyl-D-glucosamine(anhydrous)N-Acetylmuramic acid  (cytosol)
   Genes: WP_057952249.1 or WP_057954798.1

16. N-Acetyl-D-glucosamine(anhydrous)N-Acetylmuramyl-tetrapeptide L,D-carboxypeptidase (AGM4PCP)
   N-Acetyl-D-glucosamine(anhydrous)N-Acetylmuramyl-tetrapeptide + H2O → D-Alanine + N-Acetyl-D-glucosamine(anhydrous)N-Acetylmuramyl-tripeptide  (cytosol)
   Genes: WP_057952748.1

17. N-Acetyl-D-glucosamine(anhydrous)N-Acetylmuramyl-tripeptide amidase (AGM3PA)
   N-Acetyl-D-glucosamine(anhydrous)N-Acetylmuramyl-tripeptide + H2O → L-alanine-D-glutamate-meso-2,6-diaminoheptanedioate + N-Acetyl-D-glucosamine(anhydrous)N-Acetylmuramic acid  (cytosol)
   Genes: WP_057952249.1 or WP_057954798.1

18. N-Acetyl-D-glucosamine(anhydrous)N-Acetylmuramyl-tetrapeptide beta -1,4-N-acetylglucosaminidase (AGM4PH)
   N-Acetyl-D-glucosamine(anhydrous)N-Acetylmuramyl-tetrapeptide + H2O → N-Acetyl-D-glucosamine + 1,6-anhydrous-N-Acetylmuramyl-tetrapeptide  (cytosol)

19. Anhydrous-N-Acetylmuramyl-tetrapeptide amidase (AM4PA)
   1,6-anhydrous-N-Acetylmuramyl-tetrapeptide + H2O → L-alanine-D-glutamate-meso-2,6-diaminoheptanedioate-D-alanine + 1,6-anhydrous-N-Acetylmuramate  (cytosol)
   Genes: WP_057952249.1 or WP_057954798.1

20. Anhydrous-N-Acetylmuramyl-tetrapeptide L,D-carboxypeptidase (AM4PCP)
   1,6-anhydrous-N-Acetylmuramyl-tetrapeptide + H2O → D-Alanine + 1,6-anhydrous-N-Acetylmuramyl-tripeptide  (cytosol)
   Genes: WP_057952748.1

21. Anhydrous-N-Acetylmuramyl-tripeptide amidase (AM3PA)
   1,6-anhydrous-N-Acetylmuramyl-tripeptide + H2O → L-alanine-D-glutamate-meso-2,6-diaminoheptanedioate + 1,6-anhydrous-N-Acetylmuramate  (cytosol)
   Genes: WP_057952249.1 or WP_057954798.1

22. Murein D,D-endopeptidase (murein4px4p) (periplasm) (MDDEP1pp)
   H2O + Two disacharide linked murein units, tetrapeptide corsslinked tetrapeptide (A2pm->D-ala) (middle of chain) → Two linked disacharide tetrapeptide murein units (uncrosslinked, middle of chain)  (periplasm)

23. Murein lytic transglycosylase (murein4p4p) (periplasm) (MLTGY1pp)
   Two linked disacharide tetrapeptide murein units (uncrosslinked, middle of chain) → 2 N-Acetyl-D-glucosamine(anhydrous)N-Acetylmuramyl-tetrapeptide  (periplasm)
   Genes: WP_057951896.1 or WP_057952924.1

24. Murein L,D-endopeptidase (murein3px3p) (periplasm) (MLDEP1pp)
   H2O + Two disacharide linked murein units, tripeptide crosslinked tripeptide (A2pm->A2pm) (middle of chain) → Two linked disacharide tripeptide murein units (uncrosslinked, middle of chain)  (periplasm)
   Genes: WP_057952609.1 or WP_057953846.1 or WP_057953897.1 or WP_057953997.1 or WP_057954246.1

25. Murein lytic transglycosylase (murein3p3p) (periplasm) (MLTGY3pp)
   Two linked disacharide tripeptide murein units (uncrosslinked, middle of chain) → 2 N-Acetyl-D-glucosamine(anhydrous)N-Acetylmuramyl-tripeptide  (periplasm)
   Genes: WP_057951896.1 or WP_057952924.1

26. GlcNAc-anhMurNAc tripeptide transport in via proton symport (periplasm) (AGM3Pt2pp)
   N-Acetyl-D-glucosamine(anhydrous)N-Acetylmuramyl-tripeptide [periplasm] + H+ [periplasm] → N-Acetyl-D-glucosamine(anhydrous)N-Acetylmuramyl-tripeptide [cytosol] + H+ [cytosol]
   Genes: WP_057954488.1

27. Murein L,D-endopeptidase (murein5px3p) (periplasm) (MLDEP2pp)
   H2O + Two disacharide linked murein units, pentapeptide corsslinked tripeptide (A2pm->A2pm) (middle of chain) → Two linked disacharide pentapeptide and tripeptide murein units (uncrosslinked, middle of chain)  (periplasm)
   Genes: WP_057952609.1 or WP_057953846.1 or WP_057953897.1 or WP_057953997.1 or WP_057954246.1

28. Murein lytic transglycosylase (murein4p3p) (periplasm) (MLTGY2pp)
   Two linked disacharide tetrapeptide and tripeptide murein units (uncrosslinked, middle of chain) → N-Acetyl-D-glucosamine(anhydrous)N-Acetylmuramyl-tripeptide + N-Acetyl-D-glucosamine(anhydrous)N-Acetylmuramyl-tetrapeptide  (periplasm)
   Genes: WP_057951896.1 or WP_057952924.1

Genes: WP_057952748.1, WP_057952249.1, WP_057954798.1, WP_057954488.1, WP_095532306.1, WP_057954183.1, WP_057952609.1, WP_057953846.1, WP_057953897.1, WP_057953997.1, WP_057954246.1, WP_057951896.1, WP_057952924.1, WP_057953671.1